tRNA Charging (SMP0389805)

Organism: Desulfovibrio piger ATCC 29098
Category: Metabolite Pathway / Metabolic
Propagated by homology from SMP0000820

Summary:
This pathway is a compilation of Escherichia coli tRNA charging reactions involving amino acids transported into the cell. The aminoacyl-tRNA synthetase is an enzyme that attaches the appropriate amino acid onto its tRNA by catalyzing the esterification of a specific cognate amino acid or its precursor to one of all its compatible cognate tRNAs to form an aminoacyl-tRNA, which plays an important role in RNA translation. 20 different Aminoacyl-tRNA synthetases can make 20 different types of aa-tRNA for each amino acid according to the genetic code. This process is called "charging" or "loading" the tRNA with amino acid. Ribosome can transfer the amino acid from tRNA to a growing peptide after the tRNA is charged.

Proteins:
Serine transporter; Cysteine--tRNA ligase; Glycine--tRNA ligase beta subunit; Glycine--tRNA ligase alpha subunit; Serine--tRNA ligase; Valine--tRNA ligase; Leucine--tRNA ligase; Glutamate--tRNA ligase; Lysine--tRNA ligase; Tyrosine--tRNA ligase; Tryptophan--tRNA ligase; Phenylalanine--tRNA ligase alpha subunit; Phenylalanine--tRNA ligase beta subunit; Asparagine--tRNA ligase; Histidine--tRNA ligase; Methionine--tRNA ligase

Genes in the diagram:
DESPIG_02139, lysS, DESPIG_03065, DESPIG_03063, DESPIG_03070, DESPIG_00312, DESPIG_00036, DESPIG_00040

Compounds and other labels in the diagram:
Adenosine; Adenosine diphosphate; Adenosine monophosphate; Adenosine triphosphate; Amino acid; Glycine; Glycyl-tRNA(Gly); Hydrogen Ion; L-Alanine; L-Alanyl-tRNA(Ala); L-Arginine; L-Arginyl-tRNA(Arg); L-Asparagine; L-Asparaginyl-tRNA(Asn); L-Aspartic acid; L-Aspartyl-tRNA(Asp); L-Cysteine; L-Cysteinyl-tRNA(Cys); L-Glutamic acid; L-Glutamine; L-Glutaminyl-tRNA(Gln); L-Glutamyl-tRNA(Glu); L-Histidine; L-Histidyl-tRNA(His); L-Isoleucine; L-Isoleucyl-tRNA(Ile); L-Leucine; L-Leucyl-tRNA(Leu); L-Lysine; L-Lysyl-tRNA(Lys); L-Methionine; L-methionyl-tRNA(Met); L-Phenylalanine; L-Phenylalanyl-tRNA(Phe); L-Proline; L-Prolyl-tRNA(Pro); L-Serine; L-Seryl-tRNA(Ser); L-Threonine; L-Threonyl-tRNA(Thr); L-Tryptophan; L-Tryptophyl-tRNA(Trp); L-Tyrosine; L-Tyrosyl-tRNA(Tyr); L-Valine; L-Valyl-tRNA(Val); Phosphate; Protein; Pyrophosphate; tRNA(Ala); tRNA(Arg); tRNA(Asn); tRNA(Asp); tRNA(Cys); tRNA(Gln); tRNA(Glu); tRNA(gly); tRNA(His); tRNA(Ile); tRNA(Leu); tRNA(Lys);  tRNA(Met); tRNA(Phe); tRNA(Pro); tRNA(Ser); tRNA(Thr); tRNA(Trp); tRNA(Tyr); tRNA(Val); Water

Reactions among these elements:
1. Adenosine triphosphate + L-Lysine + tRNA(Lys) => Adenosine monophosphate + Pyrophosphate + L-Lysyl-tRNA(Lys); catalyst: Lysine--tRNA ligase
2. Adenosine triphosphate + L-Valine + tRNA(Val) => Adenosine monophosphate + Pyrophosphate + L-Valyl-tRNA(Val); catalyst: Valine--tRNA ligase